DUMP biosynthesis in Arthrobacter crusticola

Class: Pyrimidine metabolism. Proteins placed by automatic annotation (unreviewed entries).

Sub-pathway: dUMP from dCTP
Step 1 of 1: dCTP deaminase (dUMP-forming) (EC 3.5.4.30). Genes: dcd (E2F48_09010, A0A4R5TW81)
  dCTP + 2 H2O = dUMP + NH4(+) + diphosphate [RHEA:19205]

Sub-pathway: dUMP from dCTP (dUTP route)
Step 2 of 2: dUTP diphosphatase (EC 3.6.1.23). Genes: dut (E2F48_15295, A0A4R5TQ02)
  dUTP + H2O = dUMP + diphosphate + H(+) [RHEA:10248]
